Organism: Solanum tuberosum
Source: MapMan bin assignment (Mercator4 v7, UniTato)

Genes assigned to this bin (2):
- Soltu.DM.05G016460
- Soltu.DM.07G014790

MapMan bin: 9 > 5 > 2
Identifier: 9.5.2
Parent bin: Redox homeostasis > tocopherol biosynthesis
